Glycerophospholipid metabolism in Acetoanaerobium noterae

Class: Membrane lipid metabolism. Proteins placed by automatic annotation (unreviewed entries).

Member: glycerol-3-phosphate dehydrogenase [NAD(P)(+)] (EC 1.1.1.94); glycerol-3-phosphate dehydrogenase (NAD(+)) (EC 1.1.1.8). Genes: gpsA (SAMN02745120_0663, A0A1T5A1H3)
  sn-glycerol 3-phosphate + NAD(+) = dihydroxyacetone phosphate + NADH + H(+) [RHEA:11092]
  sn-glycerol 3-phosphate + NADP(+) = dihydroxyacetone phosphate + NADPH + H(+) [RHEA:11096]
